One subsystem of AGORA2 Lactobacillus rhamnosus ERR2221226, a genome-scale metabolic model of Lactobacillus rhamnosus ERR2221226, version 2.01: 12 reactions and 71 genes.
Reactions are grouped by the subsystem they have in other AGORA2 strains.

reaction | equation | compartment | EC | gene rule | PMID
D-Fructose 1-Phosphate D-Glyceraldehyde-3-Phosphate-Lyase | D-Fructose 1-phosphate <=> Dihydroxyacetone phosphate + D-Glyceraldehyde | cytoplasm | 4.1.2.13 | ERR2221226.contigs.RAST.CDS.1644 or ERR2221226.contigs.RAST.CDS.1302 or ERR2221226.contigs.RAST.CDS.1705 or ERR2221226.contigs.RAST.CDS.1226 or ERR2221226.contigs.RAST.CDS.1778 or ERR2221226.contigs.RAST.CDS.1667 | -
Rhamnulose-1-phosphate aldolase | L-Rhamnulose 1-phosphate <=> Dihydroxyacetone phosphate + (S)-lactaldehyde | cytoplasm | 4.1.2.19 | ERR2221226.contigs.RAST.CDS.2362 or ERR2221226.contigs.RAST.CDS.1438 | -
Hexokinase (D-Fructose:ATP) | ATP + D-Fructose => ADP + D-Fructose 6-phosphate + H+ | cytoplasm | 2.7.1.1, 2.7.1.4 | - | -
D-Fructose-6-phosphate D-erythrose-4-phosphate-lyase | D-Fructose 6-phosphate + phosphate => Acetyl phosphate + D-Erythrose 4-phosphate + H2O | cytoplasm | 4.1.2.22 | ERR2221226.contigs.RAST.CDS.1238 | -
mannitol-1-phosphate 5-dehydrogenase | D-Mannitol 1-phosphate + NAD+ <=> D-Fructose 6-phosphate + H+ + NADH | cytoplasm | 1.1.1.17 | ERR2221226.contigs.RAST.CDS.818 | -
Mannose-6-Phosphate Isomerase | D-Mannose 6-phosphate <=> D-Fructose 6-phosphate | cytoplasm | 5.3.1.8 | ERR2221226.contigs.RAST.CDS.1572 | -
Mannose-1-Phosphate Guanylyltransferase (GDP) | GDP + H+ + D-Mannose 1-phosphate => GDP-alpha-D-mannose(2-) + phosphate | cytoplasm | 2.7.7.22 | - | -
Alpha-galactosidase (EC 3.2.1.22) | H2O + mannotriose (beta-1,4) <=> D-Galactose + Melibiose | cytoplasm | 3.2.1.22 | ERR2221226.contigs.RAST.CDS.548 or ERR2221226.contigs.RAST.CDS.2640 or ERR2221226.contigs.RAST.CDS.287 or ERR2221226.contigs.RAST.CDS.144 or ERR2221226.contigs.RAST.CDS.855 or ERR2221226.contigs.RAST.CDS.2512 or ERR2221226.contigs.RAST.CDS.2900 or ERR2221226.contigs.RAST.CDS.1309 or ERR2221226.contigs.RAST.CDS.662 or ERR2221226.contigs.RAST.CDS.2703 or ERR2221226.contigs.RAST.CDS.75 or ERR2221226.contigs.RAST.CDS.624 or ERR2221226.contigs.RAST.CDS.367 or ERR2221226.contigs.RAST.CDS.1535 or ERR2221226.contigs.RAST.CDS.1041 or ERR2221226.contigs.RAST.CDS.120 or ERR2221226.contigs.RAST.CDS.454 or ERR2221226.contigs.RAST.CDS.1274 or ERR2221226.contigs.RAST.CDS.671 or ERR2221226.contigs.RAST.CDS.1049 or ERR2221226.contigs.RAST.CDS.2410 or ERR2221226.contigs.RAST.CDS.56 or ERR2221226.contigs.RAST.CDS.2613 or ERR2221226.contigs.RAST.CDS.1934 or ERR2221226.contigs.RAST.CDS.2390 or ERR2221226.contigs.RAST.CDS.2327 or ERR2221226.contigs.RAST.CDS.1098 or ERR2221226.contigs.RAST.CDS.516 or ERR2221226.contigs.RAST.CDS.2125 or ERR2221226.contigs.RAST.CDS.2702 or ERR2221226.contigs.RAST.CDS.1011 or ERR2221226.contigs.RAST.CDS.1935 or ERR2221226.contigs.RAST.CDS.2167 or ERR2221226.contigs.RAST.CDS.2610 or ERR2221226.contigs.RAST.CDS.1827 or ERR2221226.contigs.RAST.CDS.1059 or ERR2221226.contigs.RAST.CDS.189 or ERR2221226.contigs.RAST.CDS.555 or ERR2221226.contigs.RAST.CDS.1058 or ERR2221226.contigs.RAST.CDS.930 or ERR2221226.contigs.RAST.CDS.2479 or ERR2221226.contigs.RAST.CDS.861 or ERR2221226.contigs.RAST.CDS.462 or ERR2221226.contigs.RAST.CDS.1758 or ERR2221226.contigs.RAST.CDS.1048 or ERR2221226.contigs.RAST.CDS.868 or ERR2221226.contigs.RAST.CDS.1283 or ERR2221226.contigs.RAST.CDS.1806 or ERR2221226.contigs.RAST.CDS.2126 or ERR2221226.contigs.RAST.CDS.1447 or ERR2221226.contigs.RAST.CDS.1872 or ERR2221226.contigs.RAST.CDS.515 or ERR2221226.contigs.RAST.CDS.842 or ERR2221226.contigs.RAST.CDS.295 or ERR2221226.contigs.RAST.CDS.1914 or ERR2221226.contigs.RAST.CDS.1967 | -
Phosphomannomutase, irreversible | D-Mannose 1-phosphate => D-Mannose 6-phosphate | cytoplasm | - | ERR2221226.contigs.RAST.CDS.1019 | -
L-rhamnose isomerase | L-Rhamnose <=> L-Rhamnulose | cytoplasm | 5.3.1.14 | ERR2221226.contigs.RAST.CDS.2363 | -
rhamnulokinase | ATP + L-Rhamnulose => ADP + H+ + L-Rhamnulose 1-phosphate | cytoplasm | 2.7.1.5 | ERR2221226.contigs.RAST.CDS.2365 | -
L-sorbose 1-phosphate reductase | NADPH + L-Sorbose 1-phosphate <=> NADP+ + D-Sorbitol 6-phosphate | cytoplasm | 1.1.1.- | ERR2221226.contigs.RAST.CDS.1660 | -

Genes: ERR2221226.contigs.RAST.CDS.1238, ERR2221226.contigs.RAST.CDS.1644, ERR2221226.contigs.RAST.CDS.1302, ERR2221226.contigs.RAST.CDS.1705, ERR2221226.contigs.RAST.CDS.1226, ERR2221226.contigs.RAST.CDS.1778, ERR2221226.contigs.RAST.CDS.1667, ERR2221226.contigs.RAST.CDS.818, ERR2221226.contigs.RAST.CDS.1572, ERR2221226.contigs.RAST.CDS.548, ERR2221226.contigs.RAST.CDS.2640, ERR2221226.contigs.RAST.CDS.287, ERR2221226.contigs.RAST.CDS.144, ERR2221226.contigs.RAST.CDS.855, ERR2221226.contigs.RAST.CDS.2512, ERR2221226.contigs.RAST.CDS.2900, ERR2221226.contigs.RAST.CDS.1309, ERR2221226.contigs.RAST.CDS.662, ERR2221226.contigs.RAST.CDS.2703, ERR2221226.contigs.RAST.CDS.75, ERR2221226.contigs.RAST.CDS.624, ERR2221226.contigs.RAST.CDS.367, ERR2221226.contigs.RAST.CDS.1535, ERR2221226.contigs.RAST.CDS.1041, ERR2221226.contigs.RAST.CDS.120, ERR2221226.contigs.RAST.CDS.454, ERR2221226.contigs.RAST.CDS.1274, ERR2221226.contigs.RAST.CDS.671, ERR2221226.contigs.RAST.CDS.1049, ERR2221226.contigs.RAST.CDS.2410, ERR2221226.contigs.RAST.CDS.56, ERR2221226.contigs.RAST.CDS.2613, ERR2221226.contigs.RAST.CDS.1934, ERR2221226.contigs.RAST.CDS.2390, ERR2221226.contigs.RAST.CDS.2327, ERR2221226.contigs.RAST.CDS.1098, ERR2221226.contigs.RAST.CDS.516, ERR2221226.contigs.RAST.CDS.2125, ERR2221226.contigs.RAST.CDS.2702, ERR2221226.contigs.RAST.CDS.1011, ERR2221226.contigs.RAST.CDS.1935, ERR2221226.contigs.RAST.CDS.2167, ERR2221226.contigs.RAST.CDS.2610, ERR2221226.contigs.RAST.CDS.1827, ERR2221226.contigs.RAST.CDS.1059, ERR2221226.contigs.RAST.CDS.189, ERR2221226.contigs.RAST.CDS.555, ERR2221226.contigs.RAST.CDS.1058, ERR2221226.contigs.RAST.CDS.930, ERR2221226.contigs.RAST.CDS.2479, ERR2221226.contigs.RAST.CDS.861, ERR2221226.contigs.RAST.CDS.462, ERR2221226.contigs.RAST.CDS.1758, ERR2221226.contigs.RAST.CDS.1048, ERR2221226.contigs.RAST.CDS.868, ERR2221226.contigs.RAST.CDS.1283, ERR2221226.contigs.RAST.CDS.1806, ERR2221226.contigs.RAST.CDS.2126, ERR2221226.contigs.RAST.CDS.1447, ERR2221226.contigs.RAST.CDS.1872, ERR2221226.contigs.RAST.CDS.515, ERR2221226.contigs.RAST.CDS.842, ERR2221226.contigs.RAST.CDS.295, ERR2221226.contigs.RAST.CDS.1914, ERR2221226.contigs.RAST.CDS.1967, ERR2221226.contigs.RAST.CDS.1019, ERR2221226.contigs.RAST.CDS.2363, ERR2221226.contigs.RAST.CDS.2365, ERR2221226.contigs.RAST.CDS.2362, ERR2221226.contigs.RAST.CDS.1438, ERR2221226.contigs.RAST.CDS.1660

Subsystem: Fructose and mannose metabolism